L-phenylalanine biosynthesis in Allocoleopsis franciscana PCC 7113

Class: Amino-acid biosynthesis. Proteins placed by automatic annotation (unreviewed entries).

Sub-pathway: phenylpyruvate from prephenate
Step 1 of 1: prephenate dehydratase (EC 4.2.1.51). Genes: pheA (Mic7113_6218, K9WNP2)
  prephenate + H(+) = 3-phenylpyruvate + CO2 + H2O [RHEA:21648]
